Organism: Simiaoa sunii NSJ-8, genome GCF_014337175.1 (Clostridia); 8 of 10 orthologous groups of one pathway present.

- PyrB, Asparta (COG0540; Hte carbamoyltransferase, catalytic subunit): H9Q77_RS05610 (WP_022154719.1, 303 aa)
- AllB, Dihydroorotase (COG0044; EC 3.5.2.3): H9Q77_RS02125 (WP_249326448.1, 421 aa)
- PyrD, Dihydroorotate dehydrogenase (COG0167; EC 1.3.5.2): H9Q77_RS02135 (WP_022153680.1, 301 aa)
- PyrE, Orotate phosphoribosyltransferase (COG0461; EC 2.4.2.10): H9Q77_RS10670 (WP_118547143.1, 225 aa)
- PyrF, Orotidine-5'-phosphate decarboxylase (COG0284; EC 4.1.1.23): H9Q77_RS10890 (WP_249325535.1, 308 aa)
- Adk, Adenylate kinase (COG0563; EC 2.7.4.3): H9Q77_RS11865 (WP_022154295.1, 213 aa)
- PyrH, Uridylate kinase (COG0528; EC 2.7.4.22): H9Q77_RS05150 (WP_117467295.1, 231 aa)
- PyrG, CTP synthase (UTP-ammonia lyase) (COG0504; EC 6.3.4.2): H9Q77_RS15300 (WP_249326112.1, 536 aa)
Not found in this genome: PyrC (COG0418), Ndk (COG0105)

Pathway or system: Pyrimidine biosynthesis.
